Erythritol degradation in Tranquillimonas alkanivorans

Class: Carbohydrate metabolism. Proteins placed by automatic annotation (unreviewed entries).

Member: L-erythrulose-1-phosphate isomerase (EC 5.3.1.33). Genes: tpiA (SAMN04488047_102325, A0A1I5MLP7)
  L-erythrulose 1-phosphate = D-erythrulose 4-phosphate [RHEA:49588]
